Pathway: Nitrotoluene degradation - Rhodococcus opacus PD630
KEGG pathway roa00633
Organism: Rhodococcus opacus PD630 (Prokaryotes > Bacteria > Actinomycetota > Rhodococcus)
The steps and any description are KEGG's general ones. This genome's genes are matched to them by orthology.
Class: Metabolism > Xenobiotics biodegradation and metabolism

Reactions:
- Trinitrotoluene => 4-Hydroxylamino-2,6-dinitrotoluene. Trinitrotoluene + 2 NADPH + 2 H+ <=> 4-Hydroxylamino-2,6-dinitrotoluene + 2 NADP+ + H2O (R08014, EC 1.-.-.-). Catalysed by N-ethylmaleimide reductase: Pd630_LPD00276, Pd630_LPD07062, Pd630_LPD07077.
- 2,4-Diamino-6-nitrotoluene <=> 2,4-Diamino-6-hydroxylaminotoluene (R08034, EC 1.12.99.6). Catalysed by hydrogenase large subunit: Pd630_LPD01081; hydrogenase small subunit: Pd630_LPD01080.
- Trinitrotoluene => 4-Hydroxylamino-2,6-dinitrotoluene. Trinitrotoluene + 2 NADH + 2 H+ <=> 4-Hydroxylamino-2,6-dinitrotoluene + 2 NAD+ + H2O (R08017, EC 1.-.-.-). Catalysed by N-ethylmaleimide reductase: Pd630_LPD00276, Pd630_LPD07062, Pd630_LPD07077.
- Trinitrotoluene => 2-Hydroxylamino-4,6-dinitrotoluene. Trinitrotoluene + 2 NADH + 2 H+ <=> 2-Hydroxylamino-4,6-dinitrotoluene + 2 NAD+ + H2O (R08042, EC 1.-.-.-). Catalysed by N-ethylmaleimide reductase: Pd630_LPD00276, Pd630_LPD07062, Pd630_LPD07077.
